Pathway: Quorum sensing - Streptomyces alboniger
KEGG pathway salw02024
Organism: Streptomyces alboniger (Prokaryotes > Bacteria > Actinomycetota > Streptomyces)
The steps and any description are KEGG's general ones. This genome's genes are matched to them by orthology.
Class: Cellular Processes > Cellular community - prokaryotes

Genes:
  CP975_08905: anthranilate synthase component I [K01657; EC 4.1.3.27]
  CP975_09285: 3-deoxy-7-phosphoheptulonate synthase class II [K01626; EC 2.5.1.54]
  CP975_27220: phospho-2-dehydro-3-deoxyheptonate aldolase [K01626; EC 2.5.1.54]
  CP975_33945: phospho-2-dehydro-3-deoxyheptonate aldolase [K01626; EC 2.5.1.54]
  CP975_34400: 3-deoxy-7-phosphoheptulonate synthase [K01626; EC 2.5.1.54]
  CP975_09305: phenazine-specific anthranilate synthase component I [K13063; EC 2.6.1.86]
  CP975_27095: response regulator [K07667]
  CP975_09920: amino acid permease [K20265]
  CP975_08650: branched-chain amino acid ABC transporter substrate-binding protein [K01999]
  CP975_15300: hypothetical protein [K01999]
  CP975_08655: branched-chain amino acid ABC transporter permease [K01997]
  CP975_29900: branched-chain amino acid ABC transporter permease [K01997]
  CP975_08660: branched-chain amino acid ABC transporter permease [K01998]
  CP975_29905: branched-chain amino acid ABC transporter permease [K01998]
  CP975_08670: ABC transporter ATP-binding protein [K01996]
  CP975_29890: ABC transporter ATP-binding protein [K01996]
  CP975_06785: long-chain fatty acid--CoA ligase [K01897; EC 6.2.1.3]
  CP975_09375: long-chain fatty acid--CoA ligase [K01897; EC 6.2.1.3]
  CP975_11560: long-chain fatty acid--CoA ligase [K01897; EC 6.2.1.3]
  CP975_12260: long-chain fatty acid--CoA ligase [K01897; EC 6.2.1.3]
  CP975_20315: long-chain fatty acid--CoA ligase [K01897; EC 6.2.1.3]
  CP975_27405: long-chain fatty acid--CoA ligase [K01897; EC 6.2.1.3]
  CP975_28130: long-chain fatty acid--CoA ligase [K01897; EC 6.2.1.3]
  CP975_30550: long-chain fatty acid--CoA ligase [K01897; EC 6.2.1.3]
  CP975_31510: long-chain fatty acid--CoA ligase [K01897; EC 6.2.1.3]
  CP975_32685: acyl-CoA synthetase [K01897; EC 6.2.1.3]
  CP975_33350: long-chain fatty acid--CoA ligase [K01897; EC 6.2.1.3]
  CP975_19245: Crp/Fnr family transcriptional regulator [K10914]
  CP975_30155: Crp/Fnr family transcriptional regulator [K10914]
  CP975_03080: formylglycine-generating enzyme family protein [K20333]
  ribD (CP975_05360): bifunctional diaminohydroxyphosphoribosylaminopyrimidine deaminase/5-amino-6-(5-phosphoribosylamino)uracil reductase RibD [K11752; EC 3.5.4.26, 1.1.1.193]
  CP975_23130: ABC transporter substrate-binding protein [K15580]
  CP975_23190: ABC transporter substrate-binding protein [K15580]
  CP975_23135: ABC transporter permease [K15581]
  CP975_23195: ABC transporter permease [K15581]
  CP975_23140: ABC transporter permease [K15582]
  CP975_23200: ABC transporter permease [K15582]
  CP975_23145: ABC transporter ATP-binding protein [K15583]
  CP975_23205: ABC transporter ATP-binding protein [K15583]
  CP975_23150: dipeptide ABC transporter ATP-binding protein [K10823]
  CP975_23210: dipeptide ABC transporter ATP-binding protein [K10823]
  CP975_03750: ABC transporter substrate-binding protein [K02035]
  CP975_04440: peptide ABC transporter substrate-binding protein [K02035]
  CP975_04800: peptide-binding protein [K02035]
  CP975_06455: ABC transporter substrate-binding protein [K02035]
  CP975_06460: peptide-binding protein [K02035]
  CP975_17825: hypothetical protein [K02035]
  CP975_23120: ABC transporter family substrate-binding protein [K02035]
  CP975_23180: ABC transporter substrate-binding protein [K02035]
  CP975_23490: ABC transporter substrate-binding protein [K02035]
  CP975_25105: ABC transporter substrate-binding protein [K02035]
  CP975_26335: ABC transporter substrate-binding protein [K02035]
  CP975_28175: ABC transporter substrate-binding protein [K02035]
  CP975_03745: ABC transporter permease [K02033]
  CP975_04445: ABC transporter permease [K02033]
  CP975_11360: ABC transporter permease [K02033]
  CP975_23175: ABC transporter permease [K02033]
  CP975_23500: ABC transporter permease [K02033]
  CP975_25110: ABC transporter permease [K02033]
  CP975_26330: ABC transporter permease [K02033]
  CP975_28180: ABC transporter permease [K02033]
  CP975_03740: ABC transporter permease [K02034]
  CP975_04450: ABC transporter permease [K02034]
  CP975_11365: ATP-binding cassette domain-containing protein [K02031]
  CP975_23185: ABC transporter permease [K02034]
  CP975_23495: ABC transporter permease [K02034]
  CP975_25100: ABC transporter permease [K02034]
  CP975_26325: ABC transporter permease [K02034]
  CP975_28185: ABC transporter permease [K02034]
  CP975_03735: ABC transporter ATP-binding protein [K02031]
  CP975_04455: dipeptide ABC transporter ATP-binding protein [K02031]
  CP975_23170: ABC transporter ATP-binding protein [K02031]
  CP975_23505: ABC transporter ATP-binding protein [K02031]
  CP975_25115: ABC transporter ATP-binding protein [K02031]
  CP975_26320: ABC transporter ATP-binding protein [K02031]
  CP975_28190: ABC transporter ATP-binding protein [K02031]
  CP975_03730: ATP-binding cassette domain-containing protein [K02032]
  CP975_11370: ABC transporter ATP-binding protein [K02032]
  CP975_25120: dipeptide ABC transporter ATP-binding protein [K02032]
  CP975_12875: YidC/Oxa1 family membrane protein insertase [K03217]
  yidC (CP975_17680): membrane protein insertase YidC [K03217]
  secD (CP975_01415): protein translocase subunit SecD [K12257]
  secE (CP975_20915): preprotein translocase subunit SecE [K03073]
  secG (CP975_08245): preprotein translocase subunit SecG [K03075]
  secY (CP975_21100): preprotein translocase subunit SecY [K03076]
  yajC (CP975_05685): preprotein translocase subunit YajC [K03210]
  secA (CP975_13665): preprotein translocase subunit SecA [K03070; EC 7.4.2.8]
  secA (CP975_26220): preprotein translocase subunit SecA [K03070; EC 7.4.2.8]
  ftsY (CP975_25780): signal recognition particle-docking protein FtsY [K03110]
  CP975_25810: signal recognition particle protein [K03106; EC 3.6.5.4]
  CP975_25250: phospholipase C, phosphocholine-specific [K01114; EC 3.1.4.3]
  CP975_30800: phospholipase C, phosphocholine-specific [K01114; EC 3.1.4.3]
